Protein translocation > nucleus > nuclear pore complex (NPC) > outer ring > scaffold nucleoporin (NUP75/85)
Oryza sativa Japonica Group, MapMan bin assignment (MapMan store resource 541)

Identifier: 23.5.1.1.5
Parent bin: Protein translocation > nucleus > nuclear pore complex (NPC) > outer ring

Genes assigned to this bin (1):
- LOC4326176 (nuclear pore complex protein NUP85)
